Organism: Yersinia canariae. Proteins placed by automatic annotation (unreviewed entries).

Sub-pathway: phenylpyruvate from prephenate
Step 1 of 1: prephenate dehydratase (EC 4.2.1.51); chorismate mutase (EC 5.4.99.5). Genes: pheA (F0T03_05020, A0A857EYJ3)
  prephenate + H(+) = 3-phenylpyruvate + CO2 + H2O [RHEA:21648]
  chorismate = prephenate [RHEA:13897]

Pathway: L-phenylalanine biosynthesis (amino-acid biosynthesis) in Yersinia canariae.
